Chorismate biosynthesis in Fusobacterium polymorphum

Class: Metabolic intermediate biosynthesis. Proteins placed by automatic annotation (unreviewed entries).

Sub-pathway: chorismate from D-erythrose 4-phosphate and phosphoenolpyruvate
Step 2 of 7: 3-dehydroquinate synthase (EC 4.2.3.4). Genes: aroB (CBG50_05240, A0A1Z3CGM8)
  7-phospho-2-dehydro-3-deoxy-D-arabino-heptonate = 3-dehydroquinate + phosphate [RHEA:21968]
Step 3 of 7: 3-dehydroquinate dehydratase (EC 4.2.1.10). Genes: aroQ (CBG50_11400, A0A1Z3CJJ7)
  3-dehydroquinate = 3-dehydroshikimate + H2O [RHEA:21096]
Step 4 of 7: shikimate dehydrogenase (NADP(+)) (EC 1.1.1.25). Genes: aroE (CBG50_11395, A0A1Z3CJJ6)
  shikimate + NADP(+) = 3-dehydroshikimate + NADPH + H(+) [RHEA:17737]
Step 5 of 7: shikimate kinase (EC 2.7.1.71). Genes: aroK (CBG50_05450, A0A1Z3CGR7)
  shikimate + ATP = 3-phosphoshikimate + ADP + H(+) [RHEA:13121]
Step 6 of 7: 3-phosphoshikimate 1-carboxyvinyltransferase (EC 2.5.1.19). Genes: aroA (CBG50_04885, A0A1Z3CGJ6)
  3-phosphoshikimate + phosphoenolpyruvate = 5-O-(1-carboxyvinyl)-3-phosphoshikimate + phosphate [RHEA:21256]
Step 7 of 7: chorismate synthase (EC 4.2.3.5). Genes: aroC (CBG50_04880, A0A1Z3CHF2)
  5-O-(1-carboxyvinyl)-3-phosphoshikimate = chorismate + phosphate [RHEA:21020]
